Organism: Chondrus crispus
Source: MapMan bin assignment (Mercator4 X4, Ensembl Plants 39)

Genes assigned to this bin (1):
- CHC_T00001768001 (hypothetical protein)

MapMan bin: RNA processing > RNA modification > rRNA/tRNA methylation > PFC-type rRNA adenosine dimethylase
Identifier: 16.7.7.3
Parent bin: RNA processing > RNA modification > rRNA/tRNA methylation
